MapMan bin: Cell wall organisation > hemicellulose > arabinogalactan > modification
Species: Arabidopsis thaliana
Database: MapMan bin assignment (MapMan store resource 532)
Identifier: 21.2.5.2
Parent bin: Cell wall organisation > hemicellulose > arabinogalactan
Child terms with annotated genes: Cell wall organisation > hemicellulose > arabinogalactan > modification > beta-1,3-galactosidase (GH43) (2)

Cell wall organisation > hemicellulose > arabinogalactan > modification > beta-1,3-galactosidase (GH43) (2):
- AT3G49880 (glycosyl hydrolase family protein 43)
- AT5G67540 (Arabinanase/levansucrase/invertase)
